Pathway: Butanoate metabolism - Vibrio campbellii ATCC BAA-1116
KEGG pathway vca00650
Organism: Vibrio campbellii ATCC BAA-1116 (Prokaryotes > Bacteria > other Gammaproteobacteria > Vibrio)
Genes are placed on KEGG's reference pathway by orthology. The organism may not use every step.
Class: Metabolism > Carbohydrate metabolism

[GABA (gamma-Aminobutyrate) shunt (module M00027, partly present)]
1. L-Glutamate => 4-Aminobutanoate. L-Glutamate <=> 4-Aminobutanoate + CO2 (R00261, EC 4.1.1.15). Catalysed by glutamate decarboxylase: M892_15715.
2. 4-Aminobutanoate <=> Succinate semialdehyde. Reaction R01648 or R10178. No gene is listed for this step.
3. Succinate semialdehyde => Succinate. Succinate semialdehyde + NAD+ + H2O <=> Succinate + NADH + H+ (R00713, EC 1.2.1.16). Catalysed by succinate-semialdehyde dehydrogenase / glutarate-semialdehyde dehydrogenase: M892_13130. Alternatively: Succinate semialdehyde + NADP+ + H2O <=> Succinate + NADPH + H+ (R00714, EC 1.2.1.16, 1.2.1.79). Catalysed by succinate-semialdehyde dehydrogenase / glutarate-semialdehyde dehydrogenase: M892_13130.

[Ketone body biosynthesis, acetyl-CoA => acetoacetate/3-hydroxybutyrate/acetone (module M00088, partly present)]
1. Acetyl-CoA <=> Acetoacetyl-CoA. 2 Acetyl-CoA <=> CoA + Acetoacetyl-CoA (R00238, EC 2.3.1.9). Catalysed by acetyl-CoA C-acetyltransferase: M892_04975, M892_24065, M892_24535.
2. Acetoacetyl-CoA + Acetyl-CoA => (S)-3-Hydroxy-3-methylglutaryl-CoA. Reaction R01978. No gene is listed for this step.
3. (S)-3-Hydroxy-3-methylglutaryl-CoA => Acetoacetate + Acetyl-CoA. (S)-3-Hydroxy-3-methylglutaryl-CoA <=> Acetyl-CoA + Acetoacetate (R01360, EC 4.1.3.4). Catalysed by hydroxymethylglutaryl-CoA lyase: M892_24090.
4. Acetoacetate <=> (R)-3-Hydroxybutanoate. Reaction R01361. No gene is listed for this step.
5. From the product of step 3: Acetoacetate => Acetone. Acetoacetate <=> Acetone + CO2 (R01366, EC 4.1.1.4). Catalysed by acetoacetate decarboxylase: M892_04960.

[Further reactions]
  Acetoacetate => Acetoacetyl-CoA. ATP + Acetoacetate + CoA <=> AMP + Diphosphate + Acetoacetyl-CoA (R01357, EC 6.2.1.16). Catalysed by acetoacetyl-CoA synthetase: M892_24290.
  Succinate <=> Fumarate. Quinone + Succinate <=> Hydroquinone + Fumarate (R02164, EC 1.3.5.1). Catalysed by succinate dehydrogenase flavoprotein subunit: sdhA (M892_06260); succinate dehydrogenase iron-sulfur subunit: M892_06255; succinate dehydrogenase cytochrome b subunit: sdhC (M892_06270); succinate dehydrogenase membrane anchor subunit: sdhD (M892_06265); succinate dehydrogenase flavoprotein subunit: M892_11955; succinate dehydrogenase iron-sulfur subunit: M892_11950; succinate dehydrogenase subunit C: M892_11945; succinate dehydrogenase subunit D: M892_11940.
  Pyruvate => Acetyl-CoA. Acetyl-CoA + Formate <=> CoA + Pyruvate (R00212, EC 2.3.1.54). Catalysed by formate C-acetyltransferase: M892_05385, M892_16160.
  Pyruvate => (S)-2-Acetolactate. (S)-2-Acetolactate + CO2 <=> 2 Pyruvate (R00226, EC 2.2.1.6). Catalysed by acetolactate synthase I/II/III large subunit: M892_08755, M892_10690; acetolactate synthase I/III small subunit: ilvH (M892_08750); acetolactate synthase II small subunit: M892_10685.
  Butanal => Butanoyl-CoA. Butanal + CoA + NAD+ <=> Butanoyl-CoA + NADH + H+ (R01172, EC 1.2.1.10). Catalysed by acetaldehyde dehydrogenase / alcohol dehydrogenase: M892_15930.
  Butanoyl-CoA <=> Butanoylphosphate. Butanoyl-CoA + Orthophosphate <=> CoA + Butanoylphosphate (R01174, EC 2.3.1.19). Catalysed by phosphate butyryltransferase: M892_04970.
  Crotonoyl-CoA => Butanoyl-CoA. Butanoyl-CoA + NAD+ <=> Crotonoyl-CoA + NADH + H+ (R01171, EC 1.3.1.44). Catalysed by enoyl-[acyl-carrier protein] reductase / trans-2-enoyl-CoA reductase (NAD+): M892_00330, M892_22685.
  Butanoic acid <=> Butanoylphosphate. ATP + Butanoic acid <=> ADP + Butanoylphosphate (R01688, EC 2.7.2.7). Catalysed by butyrate kinase: M892_04965.
  Crotonoyl-CoA <=> (S)-3-Hydroxybutanoyl-CoA. (S)-3-Hydroxybutanoyl-CoA <=> Crotonoyl-CoA + H2O (R03026, EC 4.2.1.17). Catalysed by 3-hydroxyacyl-CoA dehydrogenase / enoyl-CoA hydratase / 3-hydroxybutyryl-CoA epimerase / enoyl-CoA isomerase: fadB (M892_10455).
  (S)-3-Hydroxybutanoyl-CoA <=> Acetoacetyl-CoA. (S)-3-Hydroxybutanoyl-CoA + NAD+ <=> Acetoacetyl-CoA + NADH + H+ (R01975, EC 1.1.1.35). Catalysed by 3-hydroxyacyl-CoA dehydrogenase / enoyl-CoA hydratase / 3-hydroxybutyryl-CoA epimerase / enoyl-CoA isomerase: fadB.
  (S)-3-Hydroxybutanoyl-CoA <=> (R)-3-Hydroxybutanoyl-CoA (R03276, EC 5.1.2.3). Catalysed by 3-hydroxyacyl-CoA dehydrogenase / enoyl-CoA hydratase / 3-hydroxybutyryl-CoA epimerase / enoyl-CoA isomerase: fadB.
  (R)-3-Hydroxybutanoyl-CoA <=> Acetoacetyl-CoA. (R)-3-Hydroxybutanoyl-CoA + NADP+ <=> Acetoacetyl-CoA + NADPH + H+ (R01977, EC 1.1.1.36). Catalysed by acetoacetyl-CoA reductase: fabG (M892_24540).
  (R)-3-Hydroxybutanoyl-CoA <=> Poly-beta-hydroxybutyrate. n (R)-3-Hydroxybutanoyl-CoA <=> Poly-beta-hydroxybutyrate + n CoA (R04254, EC 2.3.1.304). Catalysed by poly[(R)-3-hydroxyalkanoate] polymerase subunit PhaC: M892_24525.
  Maleic acid <=> Fumarate (R01087, EC 5.2.1.1). Catalysed by maleate isomerase: M892_26520.
  Glutaconyl-1-CoA => Crotonoyl-CoA. Glutaconyl-1-CoA <=> Crotonoyl-CoA + CO2 (R03028, EC 1.3.8.6, 7.2.4.5). Catalysed by carboxybiotin decarboxylase: M892_13640.

[Compounds on the reference map, across all species]
Pyruvate; Acetyl-CoA; L-Glutamate; 2-Oxoglutarate; Succinate; Succinyl-CoA; Fumarate; Methanol; Butanoyl-CoA; Acetoacetate; Acetone; Succinate semialdehyde; Butanoic acid; Acetoacetyl-CoA; 4-Aminobutanoate; (S)-3-Hydroxy-3-methylglutaryl-CoA; (R)-Malate; Diacetyl; (R)-Acetoin; Crotonoyl-CoA; 4-Hydroxybutanoic acid; (R)-3-Hydroxybutanoate; (S)-3-Hydroxybutanoyl-CoA; Maleic acid; Butanal; (S)-Acetoin; Propan-2-ol; Vinylacetyl-CoA; Glutaconyl-1-CoA; Butanoylphosphate; 2-Hydroxyglutarate; (R,R)-Butane-2,3-diol; (S,S)-Butane-2,3-diol; 2-Hydroxyglutaryl-CoA; (R)-3-Hydroxybutanoyl-CoA; (R)-3-((R)-3-Hydroxybutanoyloxy)butanoate; (S)-2-Acetolactate; 1-Butanol; Poly-beta-hydroxybutyrate; 3-Butynoate; 3-Butyn-1-al; 3-Butyn-1-ol; 4-Hydroxybutyryl-CoA; Methyl acetate; meso-2,3-Butanediol; Propane; Butane

[Related pathways]
  Glycolysis / Gluconeogenesis; Citrate cycle (TCA cycle); Alanine, aspartate and glutamate metabolism; Arginine and proline metabolism; Pyruvate metabolism; Vitamin B6 metabolism
